A KEGG organism pathway
Organism: Roseivivax sp. THAF197b (Prokaryotes > Bacteria > Alphaproteobacteria > Roseivivax)
Projected from a reference pathway through KEGG orthologs, so not all of it need apply to this organism.

## Interactions and regulation (reference wiring, genes placed by orthology)
lasI is linked to vjbR via N-Hexanoyl-L-homoserine lactone/N-Heptanoylhomoserine lactone/N-Octanoyl-L-homoserine lactone.
vjbR induces expression of lasI.
crp1 induces expression of zur1/zur2.

## Genes
hfq (FIV09_11535): RNA-binding protein Hfq [K03666]
trpE (FIV09_10315): Anthranilate synthase component 1 [K01657; EC 4.1.3.27]
trpG (FIV09_11090): Anthranilate synthase component 2 [K01658; EC 4.1.3.27]
bjaI (FIV09_13055): Isovaleryl-homoserine lactone synthase [K13061; EC 2.3.1.184]
aroH (FIV09_09220): Phospho-2-dehydro-3-deoxyheptonate aldolase [K01626; EC 2.5.1.54]
FIV09_08820: Type IV secretion system protein VirB11 [K20527; EC 7.4.2.8]
FIV09_08815: TrbC/VIRB2 family protein [K20528]
FIV09_08810: Type IV secretory pathway, VirB3-like protein [K20529]
virB1 (FIV09_08805): Type IV secretion system protein virB4 [K20530; EC 7.4.2.8]
FIV09_08800: hypothetical protein [K20266]
FIV09_08790: TrbL/VirB6 plasmid conjugal transfer protein [K07344]
FIV09_08785: VirB8 protein [K20531]
FIV09_08780: Conjugal transfer protein [K20532]
FIV09_08775: Type IV secretion system protein virB10 [K20533]
lasI (FIV09_01495): Acyl-homoserine-lactone synthase [K20249; EC 2.3.1.184]
vjbR (FIV09_01490): HTH-type quorum sensing-dependent transcriptional regulator VjbR [K25873]
FIV09_07040: hypothetical protein [K02055]
FIV09_12785: hypothetical protein [K02055]
FIV09_16790: hypothetical protein [K02055]
ydcV1 (FIV09_07050): Inner membrane ABC transporter permease protein YdcV [K02053]
ydcV3 (FIV09_16775): Inner membrane ABC transporter permease protein YdcV [K02053]
potB1 (FIV09_07045): Spermidine/putrescine transport system permease protein PotB [K02054]
potB2 (FIV09_16780): Spermidine/putrescine transport system permease protein PotB [K02054]
potA1 (FIV09_07035): Spermidine/putrescine import ATP-binding protein PotA [K02052]
potA4 (FIV09_16795): Spermidine/putrescine import ATP-binding protein PotA [K02052]
FIV09_00790: hypothetical protein [K01999]
FIV09_03760: hypothetical protein [K01999]
FIV09_09230: hypothetical protein [K01999]
braC1 (FIV09_12055): Leucine-, isoleucine-, valine-, threonine-, and alanine-binding protein precursor [K01999]
FIV09_13305: Receptor family ligand binding region [K01999]
FIV09_15025: hypothetical protein [K01999]
braC2 (FIV09_19120): Leucine-, isoleucine-, valine-, threonine-, and alanine-binding protein precursor [K01999]
FIV09_19535: hypothetical protein [K01999]
livH1 (FIV09_00780): High-affinity branched-chain amino acid transport system permease protein LivH [K01997]
livH2 (FIV09_03755): High-affinity branched-chain amino acid transport system permease protein LivH [K01997]
livH3 (FIV09_09250): High-affinity branched-chain amino acid transport system permease protein LivH [K01997]
livH4 (FIV09_12045): High-affinity branched-chain amino acid transport system permease protein LivH [K01997]
livH6 (FIV09_13310): High-affinity branched-chain amino acid transport system permease protein LivH [K01997]
livH7 (FIV09_15020): High-affinity branched-chain amino acid transport system permease protein LivH [K01997, K01998]
livH8 (FIV09_19115): High-affinity branched-chain amino acid transport system permease protein LivH [K01997]
livH9 (FIV09_19540): High-affinity branched-chain amino acid transport system permease protein LivH [K01997]
FIV09_00785: leucine/isoleucine/valine transporter permease subunit [K01998]
livF2 (FIV09_03750): High-affinity branched-chain amino acid transport ATP-binding protein LivF [K01995, K01996, K01998]
FIV09_09255: leucine/isoleucine/valine transporter permease subunit [K01998]
FIV09_12050: leucine/isoleucine/valine transporter permease subunit [K01998]
FIV09_19110: leucine/isoleucine/valine transporter permease subunit [K01998]
FIV09_19545: leucine/isoleucine/valine transporter permease subunit [K01998]
cysA1 (FIV09_00775): Sulfate/thiosulfate import ATP-binding protein CysA [K01995]
lptB1 (FIV09_09235): Lipopolysaccharide export system ATP-binding protein LptB [K01995]
livF4 (FIV09_12035): High-affinity branched-chain amino acid transport ATP-binding protein LivF [K01995]
metN2 (FIV09_13320): Methionine import ATP-binding protein MetN [K01995]
lptB2 (FIV09_15015): Lipopolysaccharide export system ATP-binding protein LptB [K01995]
lptB4 (FIV09_19105): Lipopolysaccharide export system ATP-binding protein LptB [K01995]
lptB5 (FIV09_19550): Lipopolysaccharide export system ATP-binding protein LptB [K01995]
livF1 (FIV09_00800): High-affinity branched-chain amino acid transport ATP-binding protein LivF [K01996]
livF3 (FIV09_09240): High-affinity branched-chain amino acid transport ATP-binding protein LivF [K01996]
livF5 (FIV09_12040): High-affinity branched-chain amino acid transport ATP-binding protein LivF [K01996]
livF7 (FIV09_13325): High-affinity branched-chain amino acid transport ATP-binding protein LivF [K01996]
livF8 (FIV09_15010): High-affinity branched-chain amino acid transport ATP-binding protein LivF [K01996]
livF9 (FIV09_19100): High-affinity branched-chain amino acid transport ATP-binding protein LivF [K01996]
livF10 (FIV09_19555): High-affinity branched-chain amino acid transport ATP-binding protein LivF [K01996]
FIV09_01785: hypothetical protein [K20276]
FIV09_00765: Long-chain-fatty-acid--CoA ligase FadD15 [K01897; EC 6.2.1.3]
crp1 (FIV09_07080): cAMP receptor protein [K10914]
zur1 (FIV09_02560): Zinc uptake regulation protein [K09823]
zur2 (FIV09_02645): Zinc uptake regulation protein [K09823]
ribA1 (FIV09_03120): GTP cyclohydrolase-2 [K01497; EC 3.5.4.25]
ribA2 (FIV09_16205): GTP cyclohydrolase-2 [K01497; EC 3.5.4.25]
ribD2 (FIV09_13485): Riboflavin biosynthesis protein RibD [K11752; EC 3.5.4.26, 1.1.1.193]
FIV09_07345: hypothetical protein [K09936]
appA1 (FIV09_06020): Oligopeptide-binding protein AppA precursor [K02035]
appA2 (FIV09_10150): Oligopeptide-binding protein AppA precursor [K02035]
dppE1 (FIV09_10805): Dipeptide-binding protein DppE precursor [K02035]
gsiB1 (FIV09_12685): Glutathione-binding protein GsiB precursor [K02035]
dppA (FIV09_12690): Periplasmic dipeptide transport protein precursor [K02035]
dppE2 (FIV09_15205): Dipeptide-binding protein DppE precursor [K02035]
gsiB2 (FIV09_16145): Glutathione-binding protein GsiB precursor [K02035]
nikA (FIV09_17605): Nickel-binding periplasmic protein precursor [K02035]
gsiC1 (FIV09_06015): Glutathione transport system permease protein GsiC [K02033]
gsiC2 (FIV09_12680): Glutathione transport system permease protein GsiC [K02033]
gsiC3 (FIV09_15210): Glutathione transport system permease protein GsiC [K02033]
gsiC4 (FIV09_16135): Glutathione transport system permease protein GsiC [K02033]
gsiC5 (FIV09_17620): Glutathione transport system permease protein GsiC [K02033]
oppC (FIV09_06010): Oligopeptide transport system permease protein OppC [K02034]
gsiD1 (FIV09_12675): Glutathione transport system permease protein GsiD [K02034]
gsiD2 (FIV09_15215): Glutathione transport system permease protein GsiD [K02034]
gsiD3 (FIV09_16130): Glutathione transport system permease protein GsiD [K02034]
dppC (FIV09_17615): Dipeptide transport system permease protein DppC [K02034]
gsiA2 (FIV09_06025): Glutathione import ATP-binding protein GsiA [K02031]
ddpD (FIV09_12670): putative D,D-dipeptide transport ATP-binding protein DdpD [K02031]
gsiA4 (FIV09_15220): Glutathione import ATP-binding protein GsiA [K02031, K02032]
gsiA5 (FIV09_16125): Glutathione import ATP-binding protein GsiA [K02031, K02032]
gsiA6 (FIV09_17610): Glutathione import ATP-binding protein GsiA [K02031, K02032]
oppF (FIV09_12665): Oligopeptide transport ATP-binding protein OppF [K02032]
yidC (FIV09_01720): Membrane protein insertase YidC [K03217]
FIV09_02265: preprotein translocase subunit SecE [K03073]
secG (FIV09_04030): Protein-export membrane protein SecG [K03075]
FIV09_13825: preprotein translocase subunit SecY [K03076]
FIV09_07745: preprotein translocase subunit YajC [K03210]
FIV09_16030: preprotein translocase subunit SecA [K03070; EC 7.4.2.8]
ftsY (FIV09_03100): Signal recognition particle receptor FtsY [K03110]
secB (FIV09_17980): Protein-export protein SecB [K03071]
ffh (FIV09_01100): Signal recognition particle protein [K03106; EC 3.6.5.4]
FIV09_19045: hypothetical protein

The pathway described above: Quorum sensing - Roseivivax sp. THAF197b
KEGG pathway rot02024
Class: Cellular Processes > Cellular community - prokaryotes
